One subsystem of EMBL GEMs Leptospirillum ferriphilum ML 04, a genome-scale metabolic model of Leptospirillum ferriphilum ML 04: 85 reactions and 22 genes.
The model file names no subsystems; reactions are grouped by the subsystem or pathway that their identifiers have in BiGG, VMH, KEGG or MetaCyc, so a group may be only a fragment of its pathway.

reaction | equation | compartment | EC | gene rule | PMID
1,2 diacylglycerol transport via flipping (periplasm to cytoplasm, n-C16:1) | 1,2-Diacyl-sn-glycerol (dihexadec-9-enoyl, n-C16:1) [periplasm] → 1,2-Diacyl-sn-glycerol (dihexadec-9-enoyl, n-C16:1) [cytosol] | several | - | - | -
2-Acyl-sn-glycero-3-phosphatidate (n-C16:1) transporter via facilitated diffusion (periplasm) | 2-hexadec-9-enoyl-sn-glycerol 3-phosphate [periplasm] → 2-hexadec-9-enoyl-sn-glycerol 3-phosphate [cytosol] | several | - | - | -
2-Acyl-sn-glycero-3-phosphoethanolamine (n-C12:0) transporter via facilitated diffusion (periplasm) | 2-Acyl-sn-glycero-3-phosphoethanolamine (n-C12:0) [periplasm] → 2-Acyl-sn-glycero-3-phosphoethanolamine (n-C12:0) [cytosol] | several | - | - | -
2-Acyl-sn-glycero-3-phosphoethanolamine (n-C14:0) transporter via facilitated diffusion (periplasm) | 2-Acyl-sn-glycero-3-phosphoethanolamine (n-C14:0) [periplasm] → 2-Acyl-sn-glycero-3-phosphoethanolamine (n-C14:0) [cytosol] | several | - | - | -
2-Acyl-sn-glycero-3-phosphoethanolamine (n-C14:1) transporter via facilitated diffusion (periplasm) | 2-Acyl-sn-glycero-3-phosphoethanolamine (n-C14:1) [periplasm] → 2-Acyl-sn-glycero-3-phosphoethanolamine (n-C14:1) [cytosol] | several | - | - | -
2-Acyl-sn-glycero-3-phosphoethanolamine (n-C18:1) transporter via facilitated diffusion (periplasm) | 2-Acyl-sn-glycero-3-phosphoethanolamine (n-C18:1) [periplasm] → 2-Acyl-sn-glycero-3-phosphoethanolamine (n-C18:1) [cytosol] | several | - | - | -
2-Acyl-sn-glycero-3-phosphoglycerol (n-C12:0) transporter via facilitated diffusion (periplasm) | 2-Acyl-sn-glycero-3-phosphoglycerol (n-C12:0) [periplasm] → 2-Acyl-sn-glycero-3-phosphoglycerol (n-C12:0) [cytosol] | several | - | - | -
2-Acyl-sn-glycero-3-phosphoglycerol (n-C14:0) transporter via facilitated diffusion (periplasm) | 2-Acyl-sn-glycero-3-phosphoglycerol (n-C14:0) [periplasm] → 2-Acyl-sn-glycero-3-phosphoglycerol (n-C14:0) [cytosol] | several | - | - | -
2-Acyl-sn-glycero-3-phosphoglycerol (n-C14:1) transporter via facilitated diffusion (periplasm) | 2-Acyl-sn-glycero-3-phosphoglycerol (n-C14:1) [periplasm] → 2-Acyl-sn-glycero-3-phosphoglycerol (n-C14:1) [cytosol] | several | - | - | -
2-Acyl-sn-glycero-3-phosphoglycerol (n-C16:0) transporter via facilitated diffusion (periplasm) | 2-Acyl-sn-glycero-3-phosphoglycerol (n-C16:0) [periplasm] → 2-Acyl-sn-glycero-3-phosphoglycerol (n-C16:0) [cytosol] | several | - | - | -
2-Acyl-sn-glycero-3-phosphoglycerol (n-C18:0) transporter via facilitated diffusion (periplasm) | 2-Acyl-sn-glycero-3-phosphoglycerol (n-C18:0) [periplasm] → 2-Acyl-sn-glycero-3-phosphoglycerol (n-C18:0) [cytosol] | several | - | - | -
4-hydroxybenzoaldehyde transport in via proton symport  (periplasm) | H+ [periplasm] + 4-Hydroxybenzaldehyde [periplasm] → H+ [cytosol] + 4-Hydroxybenzaldehyde [cytosol] | several | - | - | -
Acetate reversible transport via proton symport (periplasm) | Acetate [periplasm] + H+ [periplasm] ⇌ Acetate [cytosol] + H+ [cytosol] | several | - | - | -
Arsenite efflux via ATP hydrolysis (periplasm) | Arsenite [cytosol] + ATP [cytosol] + H2O [cytosol] → ADP [cytosol] + H+ [cytosol] + Phosphate [cytosol] + Arsenite [periplasm] | several | 3.6.3.16 | WP_014962149.1 | -
Arsenate reversible transport via symport (periplasm) | H+ [periplasm] + Arsenate [periplasm] ⇌ Arsenate [cytosol] + H+ [cytosol] | several | - | - | -
Butyrate transport via proton symport, reversible (periplasm) | Butyrate (n-C4:0) [periplasm] + H+ [periplasm] ⇌ Butyrate (n-C4:0) [cytosol] + H+ [cytosol] | several | - | - | -
Benzaldehyde transport in via proton symport (periplasm) | H+ [periplasm] + Benzaldehyde [periplasm] → H+ [cytosol] + Benzaldehyde [cytosol] | several | - | - | -
Cadmium (Cd+2) transport out via proton antiport (periplasm) | Cadmium [cytosol] + H+ [periplasm] + Potassium [periplasm] → H+ [cytosol] + Potassium [cytosol] + Cadmium [periplasm] | several | - | (WP_014959961.1 and WP_014960405.1 and WP_014960648.1 and WP_077303711.1) or (WP_014960144.1 and WP_014960648.1 and WP_014961495.1 and WP_014961496.1) | -
CO2 transporter via diffusion (periplasm) | CO2 [periplasm] ⇌ CO2 [cytosol] | several | - | none (spontaneous) | -
Cobalt transport out via proton antiporter (periplasm) | Co2+ [cytosol] + H+ [periplasm] + Potassium [periplasm] → H+ [cytosol] + Potassium [cytosol] + Co2+ [periplasm] | several | - | (WP_014959961.1 and WP_014960405.1 and WP_014960648.1 and WP_077303711.1) or (WP_014960144.1 and WP_014960648.1 and WP_014961495.1 and WP_014961496.1) | -
L-carnitine transport via ABC system (periplasm) | ATP [cytosol] + H2O [cytosol] + L-Carnitine [periplasm] → ADP [cytosol] + L-Carnitine [cytosol] + H+ [cytosol] + Phosphate [cytosol] | several | - | - | -
L-carnitine outward transport (H+ antiport) | L-Carnitine [periplasm] + H+ [periplasm] ⇌ L-Carnitine [cytosol] + H+ [cytosol] | several | - | WP_014960169.1 | -
D-carnitine transport via ABC system (periplasm) | ATP [cytosol] + H2O [cytosol] + D-Carnitine [periplasm] → ADP [cytosol] + D-Carnitine [cytosol] + H+ [cytosol] + Phosphate [cytosol] | several | - | - | -
D-carnitine outward transport (H+ antiport) | D-Carnitine [periplasm] + H+ [periplasm] ⇌ D-Carnitine [cytosol] + H+ [cytosol] | several | - | WP_014960169.1 | -
Crotonobetaine transport via ABC system (periplasm) | ATP [cytosol] + H2O [cytosol] + Crotonobetaine [periplasm] → ADP [cytosol] + Crotonobetaine [cytosol] + H+ [cytosol] + Phosphate [cytosol] | several | - | - | -
Cronobetaine outward transport (H+ antiport) | Crotonobetaine [periplasm] + H+ [periplasm] ⇌ Crotonobetaine [cytosol] + H+ [cytosol] | several | - | WP_014960169.1 | -
L-cysteine export via facilitated transport | L-Cysteine [cytosol] → L-Cysteine [periplasm] | several | - | WP_014961548.1 | -
Ethanol reversible transport via diffusion (periplasm) | Ethanol [periplasm] ⇌ Ethanol [cytosol] | several | - | none (spontaneous) | -
Iron (III) transport via ABC system (GTP) (periplasm) | GTP [cytosol] + H2O [cytosol] + Fe3+ [periplasm] → Fe3+ [cytosol] + GDP [cytosol] + H+ [cytosol] + Phosphate [cytosol] | several | - | WP_014960768.1 | -
Enterochelin transport (secretion) | Enterochelin [cytosol] + H+ [periplasm] → H+ [cytosol] + Enterochelin [periplasm] | several | - | - | -
Formate transport via proton symport (uptake only, periplasm) | Formate [periplasm] + H+ [periplasm] → Formate [cytosol] + H+ [cytosol] | several | - | - | -
D-galacturonate transport via proton symport, reversible (periplasm) | D-Galacturonate [periplasm] + H+ [periplasm] ⇌ D-Galacturonate [cytosol] + H+ [cytosol] | several | - | LFTS_RS04400 [WP_014961622_1] | -
D-glucuronate transport via proton symport, reversible (periplasm) | D-Glucuronate [periplasm] + H+ [periplasm] ⇌ D-Glucuronate [cytosol] + H+ [cytosol] | several | - | LFTS_RS04400 [WP_014961622_1] | -
Glycine betaine transport via proton symport (periplasm) | Glycine betaine [periplasm] + H+ [periplasm] → Glycine betaine [cytosol] + H+ [cytosol] | several | - | WP_014960169.1 | -
Glycerol-3-phosphate : phosphate antiporter (periplasm) | Phosphate [cytosol] + Glycerol 3-phosphate [periplasm] → Glycerol 3-phosphate [cytosol] + Phosphate [periplasm] | several | - | - | -
Glycerol transport via channel (periplasm) | Glycerol [cytosol] ⇌ Glycerol [periplasm] | several | - | none (spontaneous) | -
Guanine transport via diffusion (periplasm) | Guanine [periplasm] ⇌ Guanine [cytosol] | several | - | - | -
H2O transport via diffusion (periplasm) | H2O [periplasm] ⇌ H2O [cytosol] | several | - | none (spontaneous) | -
H2s transport (periplasm) | Hydrogen sulfide [cytosol] → Hydrogen sulfide [periplasm] | several | - | none (spontaneous) | -
Hydrogen transport diffusion (periplasm) | H2 [periplasm] ⇌ H2 [cytosol] | several | - | none (spontaneous) | -
Hypoxanthine transport (periplasm) | Hypoxanthine [periplasm] ⇌ Hypoxanthine [cytosol] | several | - | - | -
L-isoleucine reversible transport via proton symport (periplasm) | H+ [periplasm] + L-Isoleucine [periplasm] ⇌ H+ [cytosol] + L-Isoleucine [cytosol] | several | - | - | -
KDO(2)-lipid IV A transport via ABC system (periplasm) | ATP [cytosol] + H2O [cytosol] + KDO(2)-lipid IV(A) [cytosol] → ADP [cytosol] + H+ [cytosol] + Phosphate [cytosol] + KDO(2)-lipid IV(A) [periplasm] | several | - | WP_014960508.1 or WP_014960962.1 | -
L-leucine reversible transport via proton symport (periplasm) | H+ [periplasm] + L-Leucine [periplasm] ⇌ H+ [cytosol] + L-Leucine [cytosol] | several | - | - | -
Methanol reversible transport via diffusion (periplasm) | Methanol [periplasm] ⇌ Methanol [cytosol] | several | - | none (spontaneous) | -
Nickel transport out via antiport (periplasm) | Nickel [cytosol] + H+ [periplasm] + Potassium [periplasm] → H+ [cytosol] + Potassium [cytosol] + Nickel [periplasm] | several | - | (WP_014959961.1 and WP_014960405.1 and WP_014960648.1 and WP_077303711.1) or (WP_014960144.1 and WP_014960648.1 and WP_014961495.1 and WP_014961496.1) | -
Phosphatidate transport via ABC system (n-C12:0, periplasm) | ATP [cytosol] + H2O [cytosol] + 1,2-didodecanoyl-sn-glycerol 3-phosphate [cytosol] → ADP [cytosol] + H+ [cytosol] + Phosphate [cytosol] + 1,2-didodecanoyl-sn-glycerol 3-phosphate [periplasm] | several | - | WP_014960508.1 or WP_014960962.1 | -
Phosphatidate transport via ABC system (n-C14:0, periplasm) | ATP [cytosol] + H2O [cytosol] + 1,2-ditetradecanoyl-sn-glycerol 3-phosphate [cytosol] → ADP [cytosol] + H+ [cytosol] + Phosphate [cytosol] + 1,2-ditetradecanoyl-sn-glycerol 3-phosphate [periplasm] | several | - | WP_014960508.1 or WP_014960962.1 | -
Phosphatidate transport via ABC system (n-C14:1, periplasm) | ATP [cytosol] + H2O [cytosol] + 1,2-ditetradec-7-enoyl-sn-glycerol 3-phosphate [cytosol] → ADP [cytosol] + H+ [cytosol] + Phosphate [cytosol] + 1,2-ditetradec-7-enoyl-sn-glycerol 3-phosphate [periplasm] | several | - | WP_014960508.1 or WP_014960962.1 | -
Phosphatidate transport via ABC system (n-C16:0, periplasm) | ATP [cytosol] + H2O [cytosol] + 1,2-dihexadecanoyl-sn-glycerol 3-phosphate [cytosol] → ADP [cytosol] + H+ [cytosol] + Phosphate [cytosol] + 1,2-dihexadecanoyl-sn-glycerol 3-phosphate [periplasm] | several | - | WP_014960508.1 or WP_014960962.1 | -
Phosphatidate transport via ABC system (n-C16:1, periplasm) | ATP [cytosol] + H2O [cytosol] + 1,2-dihexadec-9-enoyl-sn-glycerol 3-phosphate [cytosol] → ADP [cytosol] + H+ [cytosol] + Phosphate [cytosol] + 1,2-dihexadec-9-enoyl-sn-glycerol 3-phosphate [periplasm] | several | - | WP_014960508.1 or WP_014960962.1 | -
Phosphatidate transport via ABC system (n-C18:0, periplasm) | ATP [cytosol] + H2O [cytosol] + 1,2-dioctadecanoyl-sn-glycerol 3-phosphate [cytosol] → ADP [cytosol] + H+ [cytosol] + Phosphate [cytosol] + 1,2-dioctadecanoyl-sn-glycerol 3-phosphate [periplasm] | several | - | WP_014960508.1 or WP_014960962.1 | -
Phosphatidate transport via ABC system (n-C18:1, periplasm) | ATP [cytosol] + H2O [cytosol] + 1,2-dioctadec-11-enoyl-sn-glycerol 3-phosphate [cytosol] → ADP [cytosol] + H+ [cytosol] + Phosphate [cytosol] + 1,2-dioctadec-11-enoyl-sn-glycerol 3-phosphate [periplasm] | several | - | WP_014960508.1 or WP_014960962.1 | -
Phosphatidylethanolamine transport via ABC system (n-C12:0, periplasm) | ATP [cytosol] + H2O [cytosol] + Phosphatidylethanolamine (didodecanoyl, n-C12:0) [cytosol] → ADP [cytosol] + H+ [cytosol] + Phosphate [cytosol] + Phosphatidylethanolamine (didodecanoyl, n-C12:0) [periplasm] | several | - | WP_014960508.1 or WP_014960962.1 | -
Phosphatidylethanolamine transport via ABC system (n-C14:0, periplasm) | ATP [cytosol] + H2O [cytosol] + Phosphatidylethanolamine (ditetradecanoyl, n-C14:0) [cytosol] → ADP [cytosol] + H+ [cytosol] + Phosphate [cytosol] + Phosphatidylethanolamine (ditetradecanoyl, n-C14:0) [periplasm] | several | - | WP_014960508.1 or WP_014960962.1 | -
Phosphatidylethanolamine transport via ABC system (n-C14:1, periplasm) | ATP [cytosol] + H2O [cytosol] + Phosphatidylethanolamine (ditetradec-7-enoyl, n-C14:1) [cytosol] → ADP [cytosol] + H+ [cytosol] + Phosphate [cytosol] + Phosphatidylethanolamine (ditetradec-7-enoyl, n-C14:1) [periplasm] | several | - | WP_014960508.1 or WP_014960962.1 | -
Phosphatidylethanolamine transport via ABC system (n-C16:0, periplasm) | ATP [cytosol] + H2O [cytosol] + Phosphatidylethanolamine (dihexadecanoyl, n-C16:0) [cytosol] → ADP [cytosol] + H+ [cytosol] + Phosphate [cytosol] + Phosphatidylethanolamine (dihexadecanoyl, n-C16:0) [periplasm] | several | - | WP_014960508.1 or WP_014960962.1 | -
Phosphatidylethanolamine transport via ABC system (n-C16:1, periplasm) | ATP [cytosol] + H2O [cytosol] + Phosphatidylethanolamine (dihexadec-9enoyl, n-C16:1) [cytosol] → ADP [cytosol] + H+ [cytosol] + Phosphate [cytosol] + Phosphatidylethanolamine (dihexadec-9enoyl, n-C16:1) [periplasm] | several | - | WP_014960508.1 or WP_014960962.1 | -
Phosphatidylethanolamine transport via ABC system (n-C18:0, periplasm) | ATP [cytosol] + H2O [cytosol] + Phosphatidylethanolamine (dioctadecanoyl, n-C18:0) [cytosol] → ADP [cytosol] + H+ [cytosol] + Phosphate [cytosol] + Phosphatidylethanolamine (dioctadecanoyl, n-C18:0) [periplasm] | several | - | WP_014960508.1 or WP_014960962.1 | -
Phosphatidylethanolamine transport via ABC system (n-C18:1, periplasm) | ATP [cytosol] + H2O [cytosol] + Phosphatidylethanolamine (dioctadec-11-enoyl, n-C18:1) [cytosol] → ADP [cytosol] + H+ [cytosol] + Phosphate [cytosol] + Phosphatidylethanolamine (dioctadec-11-enoyl, n-C18:1) [periplasm] | several | - | WP_014960508.1 or WP_014960962.1 | -
Phosphatidylglycerol transport via ABC system (n-C12:0, periplasm) | ATP [cytosol] + H2O [cytosol] + Phosphatidylglycerol (didodecanoyl, n-C12:0) [cytosol] → ADP [cytosol] + H+ [cytosol] + Phosphate [cytosol] + Phosphatidylglycerol (didodecanoyl, n-C12:0) [periplasm] | several | - | WP_014960508.1 or WP_014960962.1 | -
Phosphatidylglycerol transport via ABC system (n-C14:0, periplasm) | ATP [cytosol] + H2O [cytosol] + Phosphatidylglycerol (ditetradecanoyl, n-C14:0) [cytosol] → ADP [cytosol] + H+ [cytosol] + Phosphate [cytosol] + Phosphatidylglycerol (ditetradecanoyl, n-C14:0) [periplasm] | several | - | WP_014960508.1 or WP_014960962.1 | -
Phosphatidylglycerol transport via ABC system (n-C14:1, periplasm) | ATP [cytosol] + H2O [cytosol] + Phosphatidylglycerol (ditetradec-7-enoyl, n-C14:1) [cytosol] → ADP [cytosol] + H+ [cytosol] + Phosphate [cytosol] + Phosphatidylglycerol (ditetradec-7-enoyl, n-C14:1) [periplasm] | several | - | WP_014960508.1 or WP_014960962.1 | -
Phosphatidylglycerol transport via ABC system (n-C16:0, periplasm) | ATP [cytosol] + H2O [cytosol] + Phosphatidylglycerol (dihexadecanoyl, n-C16:0) [cytosol] → ADP [cytosol] + H+ [cytosol] + Phosphate [cytosol] + Phosphatidylglycerol (dihexadecanoyl, n-C16:0) [periplasm] | several | - | WP_014960508.1 or WP_014960962.1 | -
Phosphatidylglycerol transport via ABC system (n-C16:1, periplasm) | ATP [cytosol] + H2O [cytosol] + Phosphatidylglycerol (dihexadec-9-enoyl, n-C16:1) [cytosol] → ADP [cytosol] + H+ [cytosol] + Phosphate [cytosol] + Phosphatidylglycerol (dihexadec-9-enoyl, n-C16:1) [periplasm] | several | - | WP_014960508.1 or WP_014960962.1 | -
Phosphatidylglycerol transport via ABC system (n-C18:0, periplasm) | ATP [cytosol] + H2O [cytosol] + Phosphatidylglycerol (dioctadecanoyl, n-C18:0) [cytosol] → ADP [cytosol] + H+ [cytosol] + Phosphate [cytosol] + Phosphatidylglycerol (dioctadecanoyl, n-C18:0) [periplasm] | several | - | WP_014960508.1 or WP_014960962.1 | -
Phosphatidylglycerol transport via ABC system (n-C18:1, periplasm) | ATP [cytosol] + H2O [cytosol] + Phosphatidylglycerol (dioctadec-11-enoyl, n-C18:1) [cytosol] → ADP [cytosol] + H+ [cytosol] + Phosphate [cytosol] + Phosphatidylglycerol (dioctadec-11-enoyl, n-C18:1) [periplasm] | several | - | WP_014960508.1 or WP_014960962.1 | -
Phosphatidylglycerophosphate transport via ABC system (n-C12:0, periplasm) | ATP [cytosol] + H2O [cytosol] + Phosphatidylglycerophosphate (didodecanoyl, n-C12:0) [cytosol] → ADP [cytosol] + H+ [cytosol] + Phosphate [cytosol] + Phosphatidylglycerophosphate (didodecanoyl, n-C12:0) [periplasm] | several | - | WP_014960508.1 or WP_014960962.1 | -
Phosphatidylglycerophosphate transport via ABC system (n-C14:0, periplasm) | ATP [cytosol] + H2O [cytosol] + Phosphatidylglycerophosphate (ditetradecanoyl, n-C14:0) [cytosol] → ADP [cytosol] + H+ [cytosol] + Phosphate [cytosol] + Phosphatidylglycerophosphate (ditetradecanoyl, n-C14:0) [periplasm] | several | - | WP_014960508.1 or WP_014960962.1 | -
Phosphatidylglycerophosphate transport via ABC system (n-C14:1, periplasm) | ATP [cytosol] + H2O [cytosol] + Phosphatidylglycerophosphate (ditetradec-7-enoyl, n-C14:1) [cytosol] → ADP [cytosol] + H+ [cytosol] + Phosphate [cytosol] + Phosphatidylglycerophosphate (ditetradec-7-enoyl, n-C14:1) [periplasm] | several | - | WP_014960508.1 or WP_014960962.1 | -
Phosphatidylglycerophosphate transport via ABC system (n-C16:0, periplasm) | ATP [cytosol] + H2O [cytosol] + Phosphatidylglycerophosphate (dihexadecanoyl, n-C16:0) [cytosol] → ADP [cytosol] + H+ [cytosol] + Phosphate [cytosol] + Phosphatidylglycerophosphate (dihexadecanoyl, n-C16:0) [periplasm] | several | - | WP_014960508.1 or WP_014960962.1 | -
Phosphatidylglycerophosphate transport via ABC system (n-C16:1, periplasm) | ATP [cytosol] + H2O [cytosol] + Phosphatidylglycerophosphate (dihexadec-9-enoyl, n-C16:1) [cytosol] → ADP [cytosol] + H+ [cytosol] + Phosphate [cytosol] + Phosphatidylglycerophosphate (dihexadec-9-enoyl, n-C16:1) [periplasm] | several | - | WP_014960508.1 or WP_014960962.1 | -
Phosphatidylglycerophosphate transport via ABC system (n-C18:0, periplasm) | ATP [cytosol] + H2O [cytosol] + Phosphatidylglycerophosphate (dioctadecanoyl, n-C18:0) [cytosol] → ADP [cytosol] + H+ [cytosol] + Phosphate [cytosol] + Phosphatidylglycerophosphate (dioctadecanoyl, n-C18:0) [periplasm] | several | - | WP_014960508.1 or WP_014960962.1 | -
Phosphatidylglycerophosphate transport via ABC system (n-C18:1, periplasm) | ATP [cytosol] + H2O [cytosol] + Phosphatidylglycerophosphate (dioctadec-11-enoyl, n-C18:1) [cytosol] → ADP [cytosol] + H+ [cytosol] + Phosphate [cytosol] + Phosphatidylglycerophosphate (dioctadec-11-enoyl, n-C18:1) [periplasm] | several | - | WP_014960508.1 or WP_014960962.1 | -
Protoheme transport via ABC system (periplasm) | ATP [cytosol] + H2O [cytosol] + Protoheme [cytosol] → ADP [cytosol] + H+ [cytosol] + Phosphate [cytosol] + Protoheme [periplasm] | several | 3.6.3.41 | WP_014960911.1 and WP_014960912.1 and WP_014960913.1 | -
L-proline reversible transport via proton symport (periplasm) | H+ [periplasm] + L-Proline [periplasm] ⇌ H+ [cytosol] + L-Proline [cytosol] | several | - | WP_014960169.1 | -
Pyruvate transport via sodium symport | Sodium [periplasm] + Pyruvate [periplasm] → Sodium [cytosol] + Pyruvate [cytosol] | several | - | - | -
Shikimate transport in via proton symport (periplasm) | H+ [periplasm] + Shikimate [periplasm] → H+ [cytosol] + Shikimate [cytosol] | several | - | WP_041772416.1 | -
Toluene transport via diffusion | Toluene [periplasm] ⇌ Toluene [cytosol] | several | - | - | -
L-valine reversible transport via proton symport (periplasm) | H+ [periplasm] + L-Valine [periplasm] ⇌ H+ [cytosol] + L-Valine [cytosol] | several | - | - | -
Zinc transport out via antiport (periplasm) | Zinc [cytosol] + H+ [periplasm] + Potassium [periplasm] → H+ [cytosol] + Potassium [cytosol] + Zinc [periplasm] | several | - | (WP_014959961.1 and WP_014960405.1 and WP_014960648.1 and WP_077303711.1) or (WP_014960144.1 and WP_014960648.1 and WP_014961495.1 and WP_014961496.1) | -
Iron (II) transport via ABC system (GTP) (periplasm) | GTP [cytosol] + H2O [cytosol] + Fe2+ [periplasm] → Fe2+ [cytosol] + GDP [cytosol] + H+ [cytosol] + Phosphate [cytosol] | several | - | WP_014960768.1 | -
Iron(II) transport out via antiport (periplasm) | Fe2+ [cytosol] + H+ [periplasm] + Potassium [periplasm] → H+ [cytosol] + Potassium [cytosol] + Fe2+ [periplasm] | several | - | (WP_014959961.1 and WP_014960405.1 and WP_014960648.1 and WP_077303711.1) or (WP_014960144.1 and WP_014960648.1 and WP_014961495.1 and WP_014961496.1) | -
Indole transport via proton symport, irreversible (periplasm) | H+ [cytosol] + Indole [cytosol] → H+ [periplasm] + Indole [periplasm] | several | - | LFTS_RS05140 [WP_014961734_1] or (WP_014960824.1 and LFTS_RS05140 [WP_014961734_1]) or (WP_014960824.1 and WP_014961974.1) or (WP_014960824.1 and WP_014960924.1 and LFTS_RS05140 [WP_014961734_1]) | -
Indole transport via proton symport, reversible (periplasm) | H+ [periplasm] + Indole [periplasm] ⇌ H+ [cytosol] + Indole [cytosol] | several | - | - | -

Genes: WP_014962149.1, WP_014959961.1, WP_014960405.1, WP_014960648.1, WP_077303711.1, WP_014960144.1, WP_014961495.1, WP_014961496.1, WP_014960169.1, WP_014961548.1, WP_014960768.1, LFTS_RS04400, LFTS_RS05140, WP_014960824.1, WP_014961974.1, WP_014960924.1, WP_014960508.1, WP_014960962.1, WP_014960911.1, WP_014960912.1, WP_014960913.1, WP_041772416.1

Subsystem: Transport, Inner Membrane